Clusters of the STRING functional association network
Organism: Vibrio mediterranei

Mostly uncharacterized, incl. Protein of unknown function (DUF1499), and ATP-binding cassette (ABC) transporter complex, substrate-binding subunit-containing: SBO09296.1, SBO09297.1, SBO09298.1, ynjC, fbpC2_1, ynjF, SBO09302.1, purR_2, tfoX_2, ydjZ, SBO09462.1, SBO10135.1, SBO11269.1, SBO11270.1, SBO11271.1, SBO11272.1, SBO11716.1, SBO11717.1, SBO11962.1, SBO12612.1, SBO12613.1, SBO12614.1
Mixed, incl. Protein of unknown function (DUF1499), and ATP-binding cassette (ABC) transporter complex, substrate-binding subunit-containing: SBO09296.1, SBO09297.1, SBO09298.1, ynjC, fbpC2_1, ynjF, SBO09302.1, purR_2, tfoX_2, ydjZ, SBO09462.1, SBO10135.1, SBO11962.1, SBO12612.1, SBO12613.1, SBO12614.1
Mixed, incl. TfoX, N-terminal, and Protein of unknown function (DUF1499): purR_2, tfoX_2, ydjZ, SBO09462.1, SBO10135.1, SBO11962.1
Mixed, incl. CDP-alcohol phosphatidyltransferase, and ABC-type maltose transporter activity: SBO09298.1, ynjC, fbpC2_1, ynjF, SBO09302.1
Band 7 domain, and Ferrous iron transport protein B: ftsH, hflC, hflK_2, hflX, miaA
Mixed, incl. Fatty acid hydroxylase, and Monosaccharide binding: SBO11269.1, SBO11270.1, SBO11271.1, SBO11272.1, SBO11716.1, SBO11717.1
Mixed, incl. Binding-protein-dependent transport system inner membrane component, and Polyamine binding: potF_1, potA_1, potH_1, ydcV_1, potD_1, SBO08733.1, SBO08734.1, SBO08735.1, phnR_1, potH_2, potA_2, SBO08739.1, phnW, phnX, potA_3, potB_1, sugB_1, SBO08763.1, SBO09084.1, SBO09085.1, sugB_3, phnV, potA_4, SBO09089.1, thiB, cysW_1, thiQ, futA1, cysW_2, fbpC2_2, ydcV_2, potH_3, SBO10569.1, sugC_2, phnS, modB_2, cysW_3, potA_5, potD_2, potD_3, ydcV_3, potB_2, potA_6, potF_2, cph2_7
Mixed, incl. Polyamine binding, and TOBE domain: potF_1, potA_1, potH_1, ydcV_1, potD_1, potA_3, potB_1, sugB_1, SBO08763.1, SBO09084.1, SBO09085.1, sugB_3, phnV, potA_4, SBO09089.1, ydcV_2, potH_3, SBO10569.1, sugC_2, phnS, modB_2, cysW_3, potA_5, potD_2, potD_3, ydcV_3, potB_2, potA_6, potF_2, cph2_7
Mixed, incl. Polyamine binding, and ABC-type polyamine transporter activity: potF_1, potA_1, potH_1, ydcV_1, potD_1, potA_3, potB_1, sugB_1, SBO08763.1, ydcV_2, potH_3, SBO10569.1, sugC_2, potD_2, potD_3, ydcV_3, potB_2, potA_6
Polyamine binding, and ABC-type polyamine transporter activity: potF_1, potA_1, potH_1, ydcV_1, potD_1, potD_2, potD_3, ydcV_3, potB_2, potA_6
Spermidine/putrescine-binding periplasmic protein, and Molybdate/tungstate binding, C-terminal: potD_2, potD_3, ydcV_3, potB_2, potA_6
Mixed, incl. TOBE domain, and Bacterial extracellular solute-binding protein: SBO09084.1, SBO09085.1, sugB_3, phnV, potA_4, SBO09089.1, phnS, modB_2, cysW_3, potA_5
Mixed, incl. Bacterial extracellular solute-binding protein, and Type I phosphodiesterase / nucleotide pyrophosphatase: SBO09084.1, SBO09085.1, sugB_3, phnV, potA_4
Mixed, incl. Ferric binding protein, and Organic phosphonate catabolic process: SBO08733.1, SBO08734.1, SBO08735.1, phnR_1, potH_2, potA_2, SBO08739.1, phnW, phnX, futA1, cysW_2, fbpC2_2
Mixed, incl. Ferric binding protein, and Molybdate/tungstate binding, C-terminal: potH_2, potA_2, SBO08739.1, futA1, cysW_2, fbpC2_2
Arginine and proline metabolism, and Cupin 2, conserved barrel: puuB_1, SBO07964.1, puuR_1, SBO07970.1, puuR_2, guaA_1, mmsB_1, bltD, speA, speB, ramA_3, puuE, davD, aguA, aguB, puuB_2, puuC_2, puuR_3, puuD, puuA_3, SBO08807.1, nspC, SBO09384.1, mepA_2, SBO09535.1, SBO09536.1, gbh, guaB_1
Arginine and proline metabolism, and Glutamine amidotransferase class-I: puuB_1, SBO07964.1, mmsB_1, bltD, speA, speB, ramA_3, puuE, davD, aguA, aguB, puuB_2, puuC_2, puuR_3, puuD, puuA_3, SBO08807.1, nspC, SBO09384.1, gbh
Mixed, incl. Polyamine catabolic process, and Na+/H+ antiporter, NhaC-like, C-terminal: puuB_1, mmsB_1, puuE, davD, puuB_2, puuC_2, puuR_3, puuD, puuA_3, SBO08807.1
Polyamine catabolic process, and Ammonia ligase activity: puuB_1, puuB_2, puuR_3, puuD, puuA_3
Polyamine biosynthetic process, and Carbon-nitrogen hydrolase: SBO07964.1, bltD, speA, speB, ramA_3, aguA, aguB, nspC, SBO09384.1, gbh
Polyamine biosynthetic process, and Carbon-nitrogen hydrolase: speA, speB, ramA_3, aguA, aguB
Mixed, incl. Glutamine amidotransferase class-I, and CBS domain: puuR_2, guaA_1, mepA_2, SBO09535.1, SBO09536.1, guaB_1
Mixed, incl. Formamide metabolic process, and Organic cation transport: SBO07939.1, SBO08376.1, proW, opuAA, SBO08421.1, kstR2, SBO08423.1, rsgA_1, SBO08425.1, SBO08624.1, hutI_1, hutG_1, hutU, hutH_1, urdA, gbuC_1, hutI_2, mngR_1, betI_1, betB, betA, gbuC_2, opuAB, proV, hutH_2, todT, SBO10936.1, antC, SBO11293.1, hutI_3
Mixed, incl. Formamide metabolic process, and Substrate binding domain of ABC-type glycine betaine transport system: SBO08376.1, proW, opuAA, SBO08624.1, hutI_1, hutG_1, hutU, hutH_1, urdA, gbuC_1, hutI_2, mngR_1, betI_1, betB, betA, gbuC_2, opuAB, proV, hutH_2, hutI_3
Substrate binding domain of ABC-type glycine betaine transport system, and Glycine betaine transport: SBO08376.1, proW, opuAA, gbuC_1, gbuC_2, opuAB, proV
Histidine metabolism, and Aromatic amino acid lyase: hutI_1, hutG_1, hutU, hutH_1, urdA, hutH_2
Mixed, incl. Chlorhexidine efflux transporter, and Porin-like glycoporin RafY: SBO07939.1, SBO08421.1, todT, SBO10936.1, antC, SBO11293.1
Mixed, incl. Phosphate ion transport, and Organic phosphonate transport: pstB, pstA_1, pstC_1, pstS_1, phnD_1, pstS1_1, pstS1_2, pstC_2, pstC_3, pstB3_1, yvoA, yidP, phnE_1, phnE_2, phnD_2, ftsE_1, SBO09020.1, cat_1, phnP, phnN, phnM, phnL, phnK, phnJ, phnI, phnH, phnG, phnF, phnR_2, ecfA2, SBO09617.1, SBO09618.1, yliI, phnE_3, phnE_4, phnC, phnD_3, gmuR_1, gmuR_2, pstB3_2, pstA_2, pstC_4, pstS1_3, mngR_2, SBO11529.1, yhbU_3, rdgC, phoB, phoR, pstS_2, ppx, ppk, pstC_5, pstA_3, pstB3_3, phoU, gppA
Mixed, incl. Organic phosphonate transport, and Organic phosphonate metabolic process: phnD_1, yvoA, yidP, phnE_1, phnE_2, phnD_2, ftsE_1, SBO09020.1, cat_1, phnP, phnN, phnM, phnL, phnK, phnJ, phnI, phnH, phnG, phnF, phnR_2, ecfA2, SBO09617.1, SBO09618.1, yliI, phnE_3, phnE_4, phnC, phnD_3, gmuR_1, gmuR_2, mngR_2, SBO11529.1
Organic phosphonate transport, and Organic phosphonate metabolic process: phnD_1, yvoA, yidP, phnE_1, phnE_2, phnD_2, ftsE_1, cat_1, phnP, phnN, phnM, phnL, phnK, phnJ, phnI, phnH, phnG, phnF, phnR_2, phnE_3, phnE_4, phnC, phnD_3, gmuR_1, gmuR_2, mngR_2
Organic phosphonate transport, and Organic phosphonate metabolic process: phnD_1, phnE_1, phnE_2, phnD_2, ftsE_1, cat_1, phnP, phnN, phnM, phnL, phnK, phnJ, phnI, phnH, phnG, phnF, phnE_3, phnE_4, phnC, phnD_3
Organic phosphonate metabolic process: phnP, phnN, phnM, phnL, phnK, phnJ, phnI, phnH, phnG, phnF
Organic phosphonate metabolic process: phnL, phnJ, phnI, phnH, phnG
DNA repair, and DNA replication: deaD, sbcD, sbcC, helD, recQ_1, ogt_1, ada, uvrB_1, uvrC, polB, topA_1, uvrB_2, nth, topB, recD, recB, recC, SBO09823.1, mutS, recA_1, recX, dnaG, uvrA, ssb, nfo, ung, radA, ygdG, holA, ligA_1, ruvB, ruvA, ruvC, yebC, xthA, dnaE2, holB, pcrA, ligA_2, SBO11872.1, recG, dnaB, recN, dnaE, rnhA, dnaQ, rep, polA, dnaA, dnaN, recF_2, lexA, rpoH_3, holC, uvrD, recQ_3, mutL
Organic phosphonate transport: phnD_1, phnE_1, phnE_2, phnD_2, ftsE_1
DNA repair, and DNA-templated DNA replication: deaD, sbcD, sbcC, helD, recQ_1, uvrB_1, uvrC, polB, topA_1, uvrB_2, topB, recD, recB, recC, SBO09823.1, mutS, recA_1, recX, dnaG, uvrA, ssb, radA, ygdG, holA, ligA_1, ruvB, ruvA, ruvC, yebC, dnaE2, holB, pcrA, ligA_2, SBO11872.1, recG, dnaB, recN, dnaE, rnhA, dnaQ, rep, polA, dnaA, dnaN, recF_2, lexA, rpoH_3, holC, uvrD, recQ_3, mutL
DNA replication, and DNA repair complex: deaD, sbcD, sbcC, helD, recQ_1, uvrB_1, uvrC, polB, topA_1, uvrB_2, topB, recD, recB, recC, mutS, dnaG, uvrA, ssb, ygdG, holA, ligA_1, dnaE2, holB, pcrA, ligA_2, recG, dnaB, dnaE, rnhA, dnaQ, rep, polA, dnaA, dnaN, recF_2, rpoH_3, holC, uvrD, recQ_3, mutL
Mixed, incl. ABC transporter substrate binding protein, and Oxidoreductase activity, acting on the CH-OH group of donors, quinone or similar compound as acceptor: ecfA2, SBO09617.1, SBO09618.1, yliI, SBO11529.1
Mixed, incl. Nucleotide excision repair, and 3-5 DNA helicase activity: deaD, sbcD, sbcC, helD, recQ_1, uvrB_1, uvrC, polB, uvrB_2, topB, mutS, uvrA, ygdG, ligA_1, pcrA, ligA_2, rep, polA, uvrD, recQ_3, mutL
Phosphate ion transport, and Ppx/GppA phosphatase family: pstB, pstA_1, pstC_1, pstS_1, pstS1_1, pstS1_2, pstC_2, pstC_3, pstB3_1, pstB3_2, pstA_2, pstC_4, pstS1_3, yhbU_3, rdgC, phoB, phoR, pstS_2, ppx, ppk, pstC_5, pstA_3, pstB3_3, phoU, gppA
